# Ascorbate and aldarate metabolism - Geobacter metallireducens
KEGG pathway gme00053
Organism: Geobacter metallireducens (Prokaryotes > Bacteria > Thermodesulfobacteriota > Geobacter)
The steps and any description are KEGG's general ones. This genome's genes are matched to them by orthology.
Class: Metabolism > Carbohydrate metabolism

UDP-GlcA/GalA biosynthesis, UDP-Glc => UDP-GlcA => UDP-GalA (module M00999, complete in this genome):
Step 1: UDP-glucose => UDP-glucuronate. UDP-glucose + H2O + 2 NAD+ <=> UDP-glucuronate + 2 NADH + 2 H+ (R00286, EC 1.1.1.22). Catalysed by UDPglucose 6-dehydrogenase: ugd (Gmet_1430).
Step 2: UDP-glucuronate <=> UDP-D-galacturonate (R01385, EC 5.1.3.6). Catalysed by UDP-glucuronate 4-epimerase: uge (Gmet_2330).

Compounds on the reference map, across all species:
Pyruvate; 2-Oxoglutarate; UDP-glucose; Ascorbate; GDP-mannose; myo-Inositol; UDP-glucuronate; D-Glucuronate; D-Arabinose; D-Xylulose 5-phosphate; L-Arabinose; D-Galacturonate; 2,5-Dioxopentanoate; L-Arabinonate; D-Tagaturonate; UDP-D-galacturonate; 3-Dehydro-L-gulonate; D-Arabinono-1,4-lactone; 5-Dehydro-4-deoxy-D-glucarate; 2-Dehydro-3-deoxy-L-arabinonate; L-Gulonate; D-Glucarate; D-Arabinonate; D-Galactarate; L-Gulono-1,4-lactone; Monodehydroascorbate; L-Ribulose 5-phosphate; L-Arabinono-1,4-lactone; L-Galactono-1,4-lactone; 2-Hydroxy-3-oxopropanoate; Threonate; L-Galactose; GDP-L-galactose; D-Glucuronolactone; beta-D-Glucuronoside; 3-Dehydro-L-threonate; L-xylo-Hexulonolactone; L-Xylulose 5-phosphate; 2-Dehydro-3-deoxy-D-xylonate; 2-Dehydro-3-deoxy-D-glucarate; 1-Phospho-alpha-D-galacturonate; (4R,5S)-4,5,6-Trihydroxy-2,3-dioxohexanoate; D-Glucuronate 1-phosphate; L-Xylonate; L-Lyxonate; Dehydroascorbate; Dehydro-D-arabinono-1,4-lactone; 3-Dehydro-L-gulonate 6-phosphate; L-Gulose; L-Gulose 1-phosphate; GDP-L-gulose; beta-L-Galactose 1-phosphate; L-Galactonate; L-Ascorbate 6-phosphate; D-Galactaro-1,5-lactone; D-Galactaro-1,4-lactone; L-Galactono-1,5-lactone

Modules complete in this genome:
  UDP-GlcA/GalA biosynthesis, UDP-Glc => UDP-GlcA => UDP-GalA (M00999)

Related pathways:
  Citrate cycle (TCA cycle); Pentose and glucuronate interconversions; Fructose and mannose metabolism; Amino sugar and nucleotide sugar metabolism; Glyoxylate and dicarboxylate metabolism
